# Mismatch repair - Oceanotoga sp. DSM 15011
KEGG pathway ocs03430
Organism: Oceanotoga sp. DSM 15011 (Prokaryotes > Bacteria > Thermotogota > Oceanotoga)
The steps and any description are KEGG's general ones. This genome's genes are matched to them by orthology.
Only part of this genome's gene assignments is listed here.
Class: Genetic Information Processing > Replication and repair

DNA mismatch repair (MMR) is a highly conserved biological pathway that plays a key role in maintaining genomic stability. MMR corrects DNA mismatches generated during DNA replication, thereby preventing mutations from becoming permanent in dividing cells. MMR also suppresses homologous recombination and was recently shown to play a role in DNA damage signaling. Defects in MMR are associated with genome-wide instability, predisposition to certain types of cancer including HNPCC, resistance to certain chemotherapeutic agents, and abnormalities in meiosis and sterility in mammalian systems. The Escherichia coli MMR pathway has been extensively studied and is well characterized. In E. coli, the mismatch-activated MutS-MutL-ATP complex licenses MutH to incise the nearest unmethylated GATC sequence. UvrD and an exonuclease generate a gap. This gap is filled by pol III and DNA ligase. The GATC sites are then methylated by Dam. Several human MMR proteins have been identified based on their homology to E. coli MMR proteins. These include human homologs of MutS and MutL. Although E. coli MutS and MutL proteins are homodimers, human MutS and MutL homologs are heterodimers. The role of hemimethylated dGATC sites as a signal for strand discrimination is not conserved from E. coli to human. Human MMR is presumed to be nick-directed in vivo, and is thought to discriminate daughter and template strands using a strand-specific nick.

Genes
- ligA (OF820_03055): NAD-dependent DNA ligase LigA [K01972; EC 6.5.1.2]
- dnaX (OF820_01950): DNA polymerase III subunit gamma/tau [K02343; EC 2.7.7.7]
- mutS (OF820_03100): DNA mismatch repair protein MutS [K03555]
- OF820_12415: ATP-dependent helicase [K03657; EC 5.6.2.4]
- OF820_01230: PolC-type DNA polymerase III [K03763; EC 2.7.7.7]
